One subsystem of AGORA2 Dorea formicigenerans ERR2221275, a genome-scale metabolic model of Dorea formicigenerans ERR2221275, version 2.01: 7 reactions and 12 genes.

- Formate + Nicotinamide adenine dinucleotide => Carbon dioxide + Nicotinamide adenine dinucleotide - reduced in the cytosol. Formate Dehydrogenase (EC 1.2.1.2), encoded by ERR2221275.contigs.RAST.CDS.724 or ERR2221275.contigs.RAST.CDS.2016 or ERR2221275.contigs.RAST.CDS.2145.
- glyoxylate + Water + Nicotinamide adenine dinucleotide => 2 proton + Nicotinamide adenine dinucleotide - reduced + oxalate(2-) in the cytosol. Glyoxylate Oxidase, encoded by ERR2221275.contigs.RAST.CDS.1438.
- proton + (S)-lactaldehyde + Nicotinamide adenine dinucleotide - reduced <=> (S)-propane-1,2-diol + Nicotinamide adenine dinucleotide in the cytosol. lacaldehyde reductase (S-propane-1,2-diol forming) (EC 1.1.1.77), encoded by ERR2221275.contigs.RAST.CDS.2829.
- 2-phosphonatoglycolate(3-) + Water => glycolate + hydrogenphosphate in the cytosol. Phosphoglycolate Phosphatase (EC 3.1.3.18), encoded by ERR2221275.contigs.RAST.CDS.2869 or ERR2221275.contigs.RAST.CDS.3076.
- L-tartrate => Water + Oxaloacetate in the cytosol. L(+)-tartrate dehydratase (EC 4.2.1.32), encoded by (ERR2221275.contigs.RAST.CDS.415 or ERR2221275.contigs.RAST.CDS.565) or (ERR2221275.contigs.RAST.CDS.414 or ERR2221275.contigs.RAST.CDS.566).
- 2-Hydroxy-3-oxopropanoate + proton + Nicotinamide adenine dinucleotide - reduced => D-glycerate + Nicotinamide adenine dinucleotide in the cytosol. tartronate semialdehyde reductase irreversible, encoded by ERR2221275.contigs.RAST.CDS.1149.
- 2-Hydroxy-3-oxopropanoate + proton + Nicotinamide adenine dinucleotide phosphate - reduced <=> D-glycerate + Nicotinamide adenine dinucleotide phosphate in the cytosol. tartronate semialdehyde reductase, NADP (EC 1.1.1.60), encoded by ERR2221275.contigs.RAST.CDS.1149.

Subsystem: Glyoxylate and dicarboxylate metabolism